Organism: Anthoceros agrestis
Source: MapMan bin assignment (PLAZA 5.0)

S8-class protease (subtilisin) families (5):
AagrBONN_evm.TU.Sc2ySwM_344.4130, AagrBONN_evm.TU.Sc2ySwM_228.901, AagrBONN_evm.TU.Sc2ySwM_344.4490, AagrBONN_evm.TU.Sc2ySwM_344.3434, AagrBONN_evm.TU.Sc2ySwM_362.2279

S9-class plastidial glutamyl (1):
AagrBONN_evm.TU.Sc2ySwM_228.2732

S10-class carboxypeptidase (24):
AagrBONN_evm.TU.Sc2ySwM_117.2270, AagrBONN_evm.TU.Sc2ySwM_228.1298, AagrBONN_evm.TU.Sc2ySwM_228.1664, AagrBONN_evm.TU.Sc2ySwM_228.1665, AagrBONN_evm.TU.Sc2ySwM_228.1673, AagrBONN_evm.TU.Sc2ySwM_228.1674, AagrBONN_evm.TU.Sc2ySwM_228.2201, AagrBONN_evm.TU.Sc2ySwM_228.2267, AagrBONN_evm.TU.Sc2ySwM_228.5323, AagrBONN_evm.TU.Sc2ySwM_228.904, AagrBONN_evm.TU.Sc2ySwM_344.2137, AagrBONN_evm.TU.Sc2ySwM_344.571, AagrBONN_evm.TU.Sc2ySwM_344.577, AagrBONN_evm.TU.Sc2ySwM_344.578, AagrBONN_evm.TU.Sc2ySwM_344.580, AagrBONN_evm.TU.Sc2ySwM_344.581, AagrBONN_evm.TU.Sc2ySwM_344.585, AagrBONN_evm.TU.Sc2ySwM_344.587, AagrBONN_evm.TU.Sc2ySwM_344.588, AagrBONN_evm.TU.Sc2ySwM_362.159, AagrBONN_evm.TU.Sc2ySwM_362.2623, AagrBONN_evm.TU.Sc2ySwM_368.1774, AagrBONN_evm.TU.Sc2ySwM_368.1999, AagrBONN_evm.TU.Sc2ySwM_368.2494

S1-class protease (8):
AagrBONN_evm.TU.Sc2ySwM_117.1824, AagrBONN_evm.TU.Sc2ySwM_117.2789, AagrBONN_evm.TU.Sc2ySwM_228.249, AagrBONN_evm.TU.Sc2ySwM_228.2766, AagrBONN_evm.TU.Sc2ySwM_228.3758, AagrBONN_evm.TU.Sc2ySwM_228.423, AagrBONN_evm.TU.Sc2ySwM_344.5250, AagrBONN_evm.TU.Sc2ySwM_368.1276

S16-class protease (5):
AagrBONN_evm.TU.Sc2ySwM_117.1952, AagrBONN_evm.TU.Sc2ySwM_117.454, AagrBONN_evm.TU.Sc2ySwM_228.1077, AagrBONN_evm.TU.Sc2ySwM_340.403, AagrBONN_evm.TU.Sc2ySwM_344.2038

S49-class plastidial protease (2):
AagrBONN_evm.TU.Sc2ySwM_117.3359, AagrBONN_evm.TU.Sc2ySwM_368.89

S54-class protease (RBL)) (12):
AagrBONN_evm.TU.Sc2ySwM_368.2528, AagrBONN_evm.TU.Sc2ySwM_117.700, AagrBONN_evm.TU.Sc2ySwM_368.2527, AagrBONN_evm.TU.Sc2ySwM_344.4495, AagrBONN_evm.TU.Sc2ySwM_228.789, AagrBONN_evm.TU.Sc2ySwM_344.4977, AagrBONN_evm.TU.Sc2ySwM_368.2525, AagrBONN_evm.TU.Sc2ySwM_368.3334, AagrBONN_evm.TU.Sc2ySwM_228.3841, AagrBONN_evm.TU.Sc2ySwM_228.959, AagrBONN_evm.TU.Sc2ySwM_368.1628, AagrBONN_evm.TU.Sc2ySwM_228.4371

S28-class carboxypeptidase (2):
AagrBONN_evm.TU.Sc2ySwM_340.403, AagrBONN_evm.TU.Sc2ySwM_344.4858

Mitochondrion protease complex (3):
AagrBONN_evm.TU.Sc2ySwM_117.489, AagrBONN_evm.TU.Sc2ySwM_340.251, AagrBONN_evm.TU.Sc2ySwM_362.1277

Chloroplast protease complex (11):
AagrBONN_evm.TU.Sc2ySwM_117.1621, AagrBONN_evm.TU.Sc2ySwM_117.1744, AagrBONN_evm.TU.Sc2ySwM_117.1985, AagrBONN_evm.TU.Sc2ySwM_228.1066, AagrBONN_evm.TU.Sc2ySwM_228.2521, AagrBONN_evm.TU.Sc2ySwM_228.3068, AagrBONN_evm.TU.Sc2ySwM_228.792, AagrBONN_evm.TU.Sc2ySwM_340.98, AagrBONN_evm.TU.Sc2ySwM_344.2914, AagrBONN_evm.TU.Sc2ySwM_368.1215, AagrBONN_evm.TU.Sc2ySwM_369.545

MapMan bin: Protein homeostasis > proteolysis > serine-type peptidase activities
Identifier: 19.4.2
Parent bin: Protein homeostasis > proteolysis
Child terms with annotated genes: Protein homeostasis > proteolysis > serine-type peptidase activities > S8-class protease (subtilisin) families (5); Protein homeostasis > proteolysis > serine-type peptidase activities > S9-class plastidial glutamyl peptidase (CGEP) (1); Protein homeostasis > proteolysis > serine-type peptidase activities > S10-class serine carboxypeptidase (SCPL) (24); Protein homeostasis > proteolysis > serine-type peptidase activities > S1-class protease (Deg) (8); Protein homeostasis > proteolysis > serine-type peptidase activities > S16-class protease (LON) (5); Protein homeostasis > proteolysis > serine-type peptidase activities > S49-class plastidial protease (SppA) (2); Protein homeostasis > proteolysis > serine-type peptidase activities > S54-class protease (RBL)) (12); Protein homeostasis > proteolysis > serine-type peptidase activities > S28-class serine carboxypeptidase (2); Protein homeostasis > proteolysis > serine-type peptidase activities > mitochondrion Clp-type protease complex (3); Protein homeostasis > proteolysis > serine-type peptidase activities > chloroplast Clp-type protease complex (11)
